Organism: Pelomicrobium methylotrophicum. Proteins placed by automatic annotation (unreviewed entries).

Sub-pathway: AMP from IMP
Step 1 of 2: adenylosuccinate synthase (EC 6.3.4.4). Genes: purA (FR698_12165, A0A5C7EV09)
  IMP + L-aspartate + GTP = N(6)-(1,2-dicarboxyethyl)-AMP + GDP + phosphate + 2 H(+) [RHEA:15753]
Step 2 of 2: adenylosuccinate lyase (EC 4.3.2.2). Genes: purB (FR698_08215, A0A5C7EY55)
  N(6)-(1,2-dicarboxyethyl)-AMP = fumarate + AMP [RHEA:16853]
  (2S)-2-[5-amino-1-(5-phospho-beta-D-ribosyl)imidazole-4-carboxamido]succinate = 5-amino-1-(5-phospho-beta-D-ribosyl)imidazole-4-carboxamide + fumarate [RHEA:23920]

Pathway: AMP biosynthesis via de novo pathway (purine metabolism) in Pelomicrobium methylotrophicum.
